One subsystem of Hypericibacter-adhaerens (paromita98/RECONSTRUCTION-OF-GENOME-SCALE-METABOLIC-MODEL), a genome-scale metabolic model of Hypericibacter adhaerens: 18 reactions and 6 genes.

1. 4-Coumarate:CoA ligase (AMP-forming), EC 6.2.1.12
   ATP + CoA + 4-Coumarate → PPi + H+ + AMP + 4-Coumaroyl-CoA  (cytosol)
   Genes: NZ_CP042582_1_5336365_5334329

2. Malonyl-CoA:4-Coumaroyl-CoA malonyltransferase(cyclizing), EC 2.3.1.74, 2.3.1.120
   3 H+ + 3 Malonyl-CoA + 4-Coumaroyl-CoA → 3 CO2 + 4 CoA + Isosalipurpol  (cytosol)
   Genes: NZ_CP042582_1_2409595_2408567

3. flavanone lyase (decyclizing), EC 5.5.1.6
   Isosalipurpol → Naringenin  (cytosol)

4. malonyl-CoA:4-coumaroyl-CoA malonyltransferase (cyclizing, reducing), EC 2.3.1.74, 2.3.1.120
   4 H+ + NADPH + 3 Malonyl-CoA + 4-Coumaroyl-CoA → H2O + 3 CO2 + NADP + 4 CoA + Isoliquiritigenin  (cytosol)
   Genes: NZ_CP042582_1_2409595_2408567

5. flavanone lyase (decyclizing), EC 5.5.1.6
   Isoliquiritigenin → Liquiritigenin  (cytosol)

6. Caffeate:CoA ligase (AMP-forming), EC 6.2.1.12
   ATP + CoA + Caffeate → PPi + H+ + AMP + Caffeoyl-CoA  (cytosol)
   Genes: NZ_CP042582_1_5336365_5334329

7. malonyl-CoA:caffeoyl-CoA malonyltransferase (cyclizing), EC 2.3.1.74, 2.3.1.120
   3 H+ + 3 Malonyl-CoA + Caffeoyl-CoA → 3 CO2 + 4 CoA + Eriodictyol chalcone  (cytosol)
   Genes: NZ_CP042582_1_2409595_2408567

8. Ferulate:CoA ligase (AMP-forming), EC 6.2.1.34
   ATP + CoA + Ferulate → PPi + H+ + AMP + Feruloyl-CoA  (cytosol)
   Genes: NZ_CP042582_1_1697096_1695576 or NZ_CP042582_1_2028288_2026864 or NZ_CP042582_1_4995537_4996955 or NZ_CP042582_1_5336365_5334329 or NZ_CP042582_1_5761591_5760182

9. malonyl-CoA:feruloyl-CoA malonyltransferase (cyclizing), EC 2.3.1.74, 2.3.1.120
   3 H+ + 3 Malonyl-CoA + Feruloyl-CoA → 3 CO2 + 4 CoA + Homoeriodictyol chalcone  (cytosol)
   Genes: NZ_CP042582_1_2409595_2408567

10. Sinapate:CoA ligase (AMP-forming), EC 6.2.1.12
   ATP + CoA + Sinapate → PPi + H+ + AMP + Sinapoyl-CoA  (cytosol)
   Genes: NZ_CP042582_1_5336365_5334329

11. trans-Cinnamate:CoA ligase (AMP-forming), EC 6.2.1.12
   ATP + CoA + (E)-Cinnamate → PPi + H+ + AMP + Cinnamoyl-CoA  (cytosol)
   Genes: NZ_CP042582_1_5336365_5334329

12. malonyl-CoA:cinnamoyl-CoA malonyltransferase (cyclizing), EC 2.3.1.74, 2.3.1.120
   3 H+ + 3 Malonyl-CoA + Cinnamoyl-CoA → 3 CO2 + 4 CoA + Pinocembrin chalcone  (cytosol)
   Genes: NZ_CP042582_1_2409595_2408567

13. flavanone lyase (decyclizing), EC 5.5.1.6
   Pinocembrin chalcone → Pinocembrin  (cytosol)

14. Flavanone lyase (decyclizing), EC 5.5.1.6
   2'-Hydroxychalcone → Flavanone  (cytosol)

15. 4-coumarate:CoA ligase (AMP-forming), EC 6.2.1.12
   ATP + CoA + 5-Hydroxyferulate → PPi + AMP + 5-Hydroxyferuloyl-CoA  (cytosol)
   Genes: NZ_CP042582_1_5336365_5334329

16. flavanone lyase (decyclizing), EC 5.5.1.6
   Butein → Butin  (cytosol)

17. Flavanone lyase (decyclizing), EC 5.5.1.6
   2'-Hydroxychalcone → (2S)-Flavanone  (cytosol)

18. Taxofolin isomerase, EC 5.5.1.6
   Taxifolin ⇌ Alphitonin-c0  (cytosol)

Subsystem: flavonoid di-C-glucosylation